MapMan bin: Lipid metabolism > lipid trafficking > endoplasmic reticulum-plasma membrane lipid transfer > endoplasmic reticulum-plasma membrane tethering protein (SYTa/b/c)
Species: Schrenkiella parvula
Database: MapMan bin assignment (PLAZA 5.0)
Identifier: 5.8.1.2
Parent bin: Lipid metabolism > lipid trafficking > endoplasmic reticulum-plasma membrane lipid transfer

Genes assigned to this bin (4):
Sp1g17850, Sp4g00180, Sp6g38520, Sp6g38530
